One subsystem of EMBL GEMs Staphylococcus gallinarum DSM 20610, a genome-scale metabolic model of Staphylococcus gallinarum DSM 20610: 29 reactions and 6 genes.
The model file names no subsystems; reactions are grouped by the subsystem or pathway that their identifiers have in BiGG, VMH, KEGG or MetaCyc, so a group may be only a fragment of its pathway.

1. 3-deoxy -D-manno-octulosonic -acid 8-phosphate synthase, EC 2.5.1.55
   D-Arabinose 5-phosphate + H2O + Phosphoenolpyruvate → 3-Deoxy-D-manno-octulosonate 8-phosphate + Phosphate  (cytosol)

2. 3-deoxy-manno-octulosonate-8-phosphatase, EC 3.1.3.45
   H2O + 3-Deoxy-D-manno-octulosonate 8-phosphate → 3-Deoxy-D-manno-2-octulosonate + Phosphate  (cytosol)

3. 3-deoxy-manno-octulosonate cytidylyltransferase, EC 2.7.7.38
   CTP + 3-Deoxy-D-manno-2-octulosonate → CMP-3-deoxy-D-manno-octulosonate + Diphosphate  (cytosol)

4. 3-deoxy-D-manno-octulosonic acid transferase, EC 2.4.99.12
   CMP-3-deoxy-D-manno-octulosonate + 2,3,2'3'-Tetrakis(beta-hydroxymyristoyl)-D-glucosaminyl-1,6-beta-D-glucosamine 1,4'-bisphosphate → CMP + H+ + KDO-lipid IV(A)  (cytosol)

5. 3-deoxy-D-manno-octulosonic acid transferase, EC 2.4.99.13
   CMP-3-deoxy-D-manno-octulosonate + KDO-lipid IV(A) → CMP + H+ + KDO(2)-lipid IV(A)  (cytosol)

6. Endotoxin Synthesis (lauroyl transferase), EC 2.3.1.241
   Dodecanoyl-ACP (n-C12:0ACP) + KDO(2)-lipid IV(A) → Acyl carrier protein + KDO(2)-lipid IV(A) with laurate  (cytosol)

7. UDP-N-acetylglucosamine acyltransferase, EC 2.3.1.129
   (R)-3-Hydroxytetradecanoyl-[acyl-carrier protein] + UDP-N-acetyl-D-glucosamine ⇌ Acyl carrier protein + UDP-3-O-(3-hydroxytetradecanoyl)-N-acetylglucosamine  (cytosol)

8. UDP-3-O-acetylglucosamine deacetylase, EC 3.5.1.108
   H2O + UDP-3-O-(3-hydroxytetradecanoyl)-N-acetylglucosamine → Acetate + UDP-3-O-(3-hydroxytetradecanoyl)-D-glucosamine  (cytosol)

9. UDP-3-O-(3-hydroxymyristoyl)glucosamine acyltransferase, EC 2.3.1.191
   (R)-3-Hydroxytetradecanoyl-[acyl-carrier protein] + UDP-3-O-(3-hydroxytetradecanoyl)-D-glucosamine → Acyl carrier protein + H+ + UDP-2,3-bis(3-hydroxytetradecanoyl)glucosamine  (cytosol)

10. Lipid A disaccaride synthase, EC 2.4.1.182
   2,3-Bis(3-hydroxytetradecanoyl)-beta-D-glucosaminyl 1-phosphate + UDP-2,3-bis(3-hydroxytetradecanoyl)glucosamine → H+ + Lipid A Disaccharide + UDP  (cytosol)

11. Tetraacyldisaccharide 4'kinase, EC 2.7.1.130
   ATP + Lipid A Disaccharide → ADP + H+ + 2,3,2'3'-Tetrakis(beta-hydroxymyristoyl)-D-glucosaminyl-1,6-beta-D-glucosamine 1,4'-bisphosphate  (cytosol)

12. UDP-sugar hydrolase, EC 3.6.1.54
   H2O + UDP-2,3-bis(3-hydroxytetradecanoyl)glucosamine → 2 H+ + 2,3-Bis(3-hydroxytetradecanoyl)-beta-D-glucosaminyl 1-phosphate + UMP  (cytosol)

13. Endotoxin Synthesis (myristoyl transferase), EC 2.3.1.243
   KDO(2)-lipid IV(A) with laurate + Myristoyl-ACP (n-C14:0ACP) → Acyl carrier protein + KDO(2)-lipid (A)  (cytosol)

14. Heptosyltransferase I (LPS core synthesis), EC 2.4
   ADP-L-glycero-D-manno-heptose + KDO(2)-lipid (A) → ADP + H+ + Heptosyl-kdo2-lipidA  (cytosol)

15. Heptosyltransferase II (LPS core synthesis), EC 2
   ADP-L-glycero-D-manno-heptose + Heptosyl-kdo2-lipidA → ADP + H+ + Heptosyl-heptosyl-kdo2-lipidA  (cytosol)

16. Glucosyltransferase (LPS core synthesis) (glucosyl-(1->4Hep1)-heptosyl-(1->3)-heptosyl-(1->5)-kdo2-lipidA)
   Heptosyl-heptosyl-kdo2-lipidA + UDPglucose → H+ + UDP + Glucosyl-heptosyl-heptosyl-kdo2-lipidA  (cytosol)

17. Heptosyltransferase (LPS core synthesis) (heptosyl-(1->3Hep2)-glucosyl-(1->4Hep1)-heptosyl-(1->3)-heptosyl-(1->5)-kdo2-lipidA)
   ADP-L-glycero-D-manno-heptose + Glucosyl-heptosyl-heptosyl-kdo2-lipidA → ADP + H+ + Heptosyl-glucosyl-heptosyl-heptosyl-kdo2-lipidA  (cytosol)

18. Geobacter metallireucens modelified lipid A transport via ABC system (periplasm)
   ATP [cytosol] + H2O [cytosol] + Heptosyl-glucosyl-heptosyl-heptosyl-kdo2-lipidA [cytosol] → ADP [cytosol] + H+ [cytosol] + Phosphate [cytosol] + Heptosyl-glucosyl-heptosyl-heptosyl-kdo2-lipidA [periplasm]
   Genes: JN168_RS04840

19. 4-amino-4-deoxy-L-arabinotransferase (LPS lipid A modification, periplasmic face of membrane))
   Undecaprenyl phosphate-4-amino-4-deoxy-L-arabinose + Heptosyl-glucosyl-heptosyl-heptosyl-kdo2-lipidA → Undecaprenyl phosphate + 4-Amino-4-deoxy-L-arabinose modified core oligosaccharide lipid A (G. metallireducens, variant 1)  (periplasm)

20. G. metallireducens core lipid A transport via ABC system (periplasm to extracellular)
   ATP [cytosol] + H2O [cytosol] + 4-Amino-4-deoxy-L-arabinose modified core oligosaccharide lipid A (G. metallireducens, variant 1) [periplasm] → ADP [cytosol] + H+ [cytosol] + Phosphate [cytosol] + 4-Amino-4-deoxy-L-arabinose modified core oligosaccharide lipid A (G. metallireducens, variant 1) [extracellular space]

21. Undecaprenyl phosphate transport (cytoplasm to periplasm)
   Undecaprenyl phosphate [periplasm] → Undecaprenyl phosphate [cytosol]

22. Sedoheptulose 7-phosphate isomerase, EC 5.3.1.28
   Sedoheptulose 7-phosphate → D-Glycero-D-manno-heptose 7-phosphate  (cytosol)
   Genes: JN168_RS02070

23. D-glycero-D-manno-heptose 7-phosphate kinase
   ATP + D-Glycero-D-manno-heptose 7-phosphate → ADP + D-Glycero-D-manno-heptose 1,7-bisphosphate + H+  (cytosol)
   Genes: tagD

24. D-glycero-D-manno-heptose 1,7-bisphosphate phosphatase
   D-Glycero-D-manno-heptose 1,7-bisphosphate + H2O → D-Glycero-D-manno-heptose 1-phosphate + Phosphate  (cytosol)
   Genes: WP_042738041.1

25. D-glycero-D-manno-hepose 1-phosphate adenyltransferase, EC 2.7.7.70
   ATP + D-Glycero-D-manno-heptose 1-phosphate + H+ → ADP-D-glycero-D-manno-heptose + Diphosphate  (cytosol)
   Genes: tagD

26. ADP-D-glycero-D-manno-heptose epimerase, EC 5.1.3.20
   ADP-D-glycero-D-manno-heptose → ADP-L-glycero-D-manno-heptose  (cytosol)
   Genes: WP_042739911.1

27. UDP-glucuronate C-4'' decarboxylase, EC 1.1.1.305
   NAD+ + UDP-D-glucuronate → CO2 + NADH + UDP-4-keto-pyranose  (cytosol)

28. UDP-4''-ketopentose:UDP-4-amino-4-deoxy-L-arabinose aminotransferase, EC 2.6.1.87
   L-Glutamate + UDP-4-keto-pyranose ⇌ 2-Oxoglutarate + Uridine 5''-diphospho-{beta}-4-deoxy-4-amino-L-arabinose  (cytosol)
   Genes: WP_042738255.1

29. Transport (cytoplasm to periplasm)
   Undecaprenyl phosphate-4-amino-4-deoxy-L-arabinose [cytosol] → Undecaprenyl phosphate-4-amino-4-deoxy-L-arabinose [periplasm]

Subsystem: Lipopolysaccharide Biosynthesis / Recycling